# Carbohydrate metabolism > oligosaccharide metabolism > raffinose synthase

Organism: Sorghum bicolor
Source: MapMan bin assignment (PLAZA 5.0)

Genes assigned to this bin (1):
- LOC8056555 (galactinol--sucrose galactosyltransferase)

Identifier: 3.4.2
Parent bin: Carbohydrate metabolism > oligosaccharide metabolism
